7,8-dihydroneopterin triphosphate biosynthesis in Actinokineospora cianjurensis

Class: Cofactor biosynthesis. Proteins placed by automatic annotation (unreviewed entries).

Sub-pathway: 7,8-dihydroneopterin triphosphate from GTP
Step 1 of 1: GTP cyclohydrolase I (EC 3.5.4.16). Genes: folE (CLV68_0324, A0A421B618)
  GTP + H2O = 7,8-dihydroneopterin 3'-triphosphate + formate + H(+) [RHEA:17473]
